Organism: Micromonospora taraxaci. Proteins placed by automatic annotation (unreviewed entries).

Other members. Genes: lspA (FHU34_112065, A0A561VYN7), lspA (FHU34_112713, A0A561W0J8)

Pathway: lipoprotein biosynthesis (signal peptide cleavage) (protein modification) in Micromonospora taraxaci.
